One subsystem of phaeogem Undaria pinnatifida, a genome-scale metabolic model of Undaria pinnatifida: 9 reactions and 41 genes.

1. RXN-10654
   a (5Z)-dodec-5-enoyl-[acp] + a malonyl-[acp] + H+ => a (7Z)-3-oxotetradec-7-enoyl-[acp] + a soluble [acyl-carrier protein] + CO2  (cytosol)
   Genes: (UNPIN0213CG0010) or (UNPIN0010CG0380) or (UNPIN0307CG0040) or (UNPIN0010CG0380 and UNPIN0213CG0010)

2. RXN-10655
   a (7Z)-3-oxotetradec-7-enoyl-[acp] + NADPH + H+ => a (3R,7Z)-3-hydroxytetradec-7-enoyl-[acp] + NADP+  (cytosol)
   Genes: (UNPIN0161CG0250) or (UNPIN0001CG0840) or (UNPIN0001CG0270) or (UNPIN0030CG0120) or (UNPIN0219CG0160) or (UNPIN1040CG0070) or (UNPIN0240CG0070 and UNPIN0001CG0270)

3. RXN-10656
   a (3R,7Z)-3-hydroxytetradec-7-enoyl-[acp] => a (2E,7Z)-tetradeca-2,7-dienoyl-[acp] + H2O  (cytosol)
   Genes: (predicted_M_clavaeformis_F_contig3994_12429_1_vs_LG29) or (predicted_Ecto_sp13_S_contig3262_11029_1_vs_LG29) or (predicted_H_paniculata_contig8360_16377_1_vs_LG29) or (predicted_E_fasciculatus_M_contig39_11955_1_vs_LG29) or (predicted_Ecto_sp5_F_contig3671_9235_1_vs_LG29) or (predicted_D_dudresnayi_contig2173_9308_1_vs_LG29) or (predicted_F_serratus_M_contig326_10484_1_vs_LG29) or (predicted_E_crouaniorum_2c_M_contig34_10417_1_vs_LG29) or (predicted_S_ischiensis_contig25_7880_1_vs_LG29) or (predicted_Ecto_sp6_S_contig16_4422_1_vs_LG29) or (predicted_S_latissima_F_contig394_11017_1_vs_LG29) or (predicted_Ecto_sp1_M_contig1540_3030_1_vs_LG29) or (predicted_S_dermatodea_contig8712_16854_1_vs_LG29) or (predicted_Ecto_sp3_F_contig2813_8382_1_vs_LG29) or (predicted_Ec_06_001380_1_vs_LG29) or (predicted_Ecto_sp9_F_contig2858_7908_1_vs_LG29) or (predicted_gene_593772_vs_LG29) or (predicted_C_linearis_contig114_1592_1_vs_LG29) or (predicted_D_dichotoma_M_contig1250_1968_1_vs_LG29) or (predicted_gene_172783_vs_LG29) or (predicted_S_promiscuus_M_contig3_9452_1_vs_LG29) or (predicted_C_tenellus_contig148_3_1_vs_LG29) or (predicted_A_nodosum_M_contig69_70_1_vs_LG29) or (predicted_P_littoralis_Contig116_20_1_vs_LG29) or (predicted_S_fusiforme_g2674_t1_vs_LG29)

4. RXN-10657
   a (2E,7Z)-tetradeca-2,7-dienoyl-[acp] + NADH + H+ => a (7Z)-tetradec-7-enoyl-[acp] + NAD+  (cytosol)
   Genes: (UNPIN0297CG0150) or (UNPIN0585CG0030) or (UNPIN0297CG0160 and UNPIN0297CG0150)

5. RXN-10658
   a (7Z)-tetradec-7-enoyl-[acp] + a malonyl-[acp] + H+ => a (9Z)-3-oxohexadec-9-enoyl-[acp] + a soluble [acyl-carrier protein] + CO2  (cytosol)
   Genes: (UNPIN0010CG0380) or (UNPIN0307CG0040) or (UNPIN0213CG0010) or (UNPIN0010CG0380 and UNPIN0213CG0010)

6. RXN-10659
   a (9Z)-3-oxohexadec-9-enoyl-[acp] + NADPH + H+ => a (3R,9Z)-3-hydroxyhexadec-9-enoyl-[acp] + NADP+  (cytosol)
   Genes: (UNPIN0001CG0270) or (UNPIN0161CG0250) or (UNPIN0030CG0120) or (UNPIN0219CG0160) or (UNPIN0001CG0840) or (UNPIN1040CG0070) or (UNPIN0240CG0070 and UNPIN0001CG0270)

7. RXN-10660
   a (3R,9Z)-3-hydroxyhexadec-9-enoyl-[acp] => a (2E,9Z)-hexadeca-2,9-dienoyl-[acp] + H2O  (cytosol)
   Genes: (predicted_M_clavaeformis_F_contig3994_12429_1_vs_LG29) or (predicted_Ecto_sp13_S_contig3262_11029_1_vs_LG29) or (predicted_H_paniculata_contig8360_16377_1_vs_LG29) or (predicted_E_fasciculatus_M_contig39_11955_1_vs_LG29) or (predicted_Ecto_sp5_F_contig3671_9235_1_vs_LG29) or (predicted_D_dudresnayi_contig2173_9308_1_vs_LG29) or (predicted_F_serratus_M_contig326_10484_1_vs_LG29) or (predicted_E_crouaniorum_2c_M_contig34_10417_1_vs_LG29) or (predicted_S_ischiensis_contig25_7880_1_vs_LG29) or (predicted_Ecto_sp6_S_contig16_4422_1_vs_LG29) or (predicted_S_latissima_F_contig394_11017_1_vs_LG29) or (predicted_Ecto_sp1_M_contig1540_3030_1_vs_LG29) or (predicted_S_dermatodea_contig8712_16854_1_vs_LG29) or (predicted_Ecto_sp3_F_contig2813_8382_1_vs_LG29) or (predicted_Ec_06_001380_1_vs_LG29) or (predicted_Ecto_sp9_F_contig2858_7908_1_vs_LG29) or (predicted_gene_593772_vs_LG29) or (predicted_C_linearis_contig114_1592_1_vs_LG29) or (predicted_D_dichotoma_M_contig1250_1968_1_vs_LG29) or (predicted_gene_172783_vs_LG29) or (predicted_S_promiscuus_M_contig3_9452_1_vs_LG29) or (predicted_C_tenellus_contig148_3_1_vs_LG29) or (predicted_A_nodosum_M_contig69_70_1_vs_LG29) or (predicted_P_littoralis_Contig116_20_1_vs_LG29) or (predicted_S_fusiforme_g2674_t1_vs_LG29)

8. RXN-10661
   NADH + a (2E,9Z)-hexadeca-2,9-dienoyl-[acp] + H+ => a palmitoleoyl-[acp] + NAD+  (cytosol)
   Genes: (UNPIN0297CG0150) or (UNPIN0585CG0030) or (UNPIN0297CG0160 and UNPIN0297CG0150)

9. RXN-9550
   a palmitoleoyl-[acp] + H2O => palmitoleate + a soluble [acyl-carrier protein] + H+  (cytosol)
   Genes: (UNPIN0013CG0420) or (UNPIN0032CG0760) or (UNPIN0113CG0030) or (UNPIN0113CG0030 and UNPIN0013CG0420)

Subsystem: palmitoleate biosynthesis I (from (5Z)-dodec-5-enoate)